Pathway: Phenylalanine metabolism - Thiosulfatimonas sediminis
KEGG pathway tse00360
Organism: Thiosulfatimonas sediminis (Prokaryotes > Bacteria > other Gammaproteobacteria > Thiosulfatimonas)
Projected from a reference pathway through KEGG orthologs, so not all of it need apply to this organism.
Class: Metabolism > Amino acid metabolism

Reactions:
Phenylpyruvate <=> L-Phenylalanine. L-Phenylalanine + 2-Oxoglutarate <=> Phenylpyruvate + L-Glutamate (R00694, EC 2.6.1.1, 2.6.1.9). Catalysed by aspartate aminotransferase: aspC (THMIRHAS_05800); histidinol-phosphate aminotransferase: hisC2 (THMIRHAS_13640), hisC1 (THMIRHAS_18930).
L-Phenylalanine => 2-Phenylacetamide. L-Phenylalanine + Oxygen <=> 2-Phenylacetamide + CO2 (R00698, EC 1.11.1.21). Catalysed by catalase-peroxidase: katG1 (THMIRHAS_01490).
